Organism: Methanococcoides burtonii DSM 6242. Proteins placed by automatic annotation (unreviewed entries).

Sub-pathway: methane from methyl-coenzyme M
Step 1 of 1: coenzyme-B sulfoethylthiotransferase (EC 2.8.4.1). Genes: mcrB (Mbur_2421, Q12TF4), mcrG (Mbur_2418, Q12TF7), mcrA (Mbur_2417, Q12TF8)
  coenzyme B + methyl-coenzyme M = coenzyme M-coenzyme B heterodisulfide + methane [RHEA:12532]

Pathway: methyl-coenzyme M reduction (one-carbon metabolism) in Methanococcoides burtonii DSM 6242.
